Fatty acid beta-oxidation in Desulfosporosinus lacus DSM 15449

Class: Lipid metabolism. Proteins placed by automatic annotation (unreviewed entries).

Member: 3-hydroxyacyl-CoA dehydrogenase (EC 1.1.1.35). Genes: SAMN02746098_02434 (A0A1M5YC25), SAMN02746098_04750 (A0A1M6EIQ2)
  a (3S)-3-hydroxyacyl-CoA + NAD(+) = a 3-oxoacyl-CoA + NADH + H(+) [RHEA:22432]
